Cysteine Metabolism in Thermoflexibacter ruber GEY DSM 9560
Subsystem of EMBL GEMs Thermoflexibacter ruber GEY DSM 9560, a genome-scale metabolic model of Thermoflexibacter ruber GEY DSM 9560. It holds 8 reactions and 15 genes.
The model file names no subsystems; reactions are grouped by the subsystem or pathway that their identifiers have in BiGG, VMH, KEGG or MetaCyc, so a group may be only a fragment of its pathway.

1. Alanyl aminopeptidase (cys-gly), EC 3.4.13.18
   Cys-Gly + H2O => L-Cysteine + Glycine  (cytosol)
   Genes: WP_091539486.1 or WP_091544273.1 or WP_091545383.1 or WP_091545519.1

2. Cysteine Desulfhydrase, EC 4.4.1.8
   L-Cysteine + H2O => Hydrogen sulfide + Ammonium + Pyruvate  (cytosol)
   Genes: WP_091542102.1 or WP_091545446.1

3. Cysteine transaminase, EC 2.6.1.3
   2-Oxoglutarate + L-Cysteine <=> L-Glutamate + Mercaptopyruvate  (cytosol)
   Genes: WP_091544631.1

4. Sulfate adenyltransferase, EC 2.7.7.4
   ATP + GTP + H2O + Sulfate => Adenosine 5'-phosphosulfate + GDP + Phosphate + Diphosphate  (cytosol)
   Genes: WP_091539740.1 or (WP_091539316.1 and WP_091539320.1)

5. Adenylyl-sulfate kinase, EC 2.7.1.25
   Adenosine 5'-phosphosulfate + ATP => ADP + H+ + 3'-Phosphoadenylyl sulfate  (cytosol)
   Genes: WP_091545819.1 or (WP_091539316.1 and WP_091539320.1)

6. Phosphoadenylyl-sulfate reductase (thioredoxin), EC 1.8.4.8
   3'-Phosphoadenylyl sulfate + Reduced thioredoxin => 2 H+ + Adenosine 3',5'-bisphosphate + Sulfite + Oxidized thioredoxin  (cytosol)
   Genes: WP_091542516.1

7. 3',5'-bisphosphate nucleotidase, EC 3.1.3.7
   H2O + Adenosine 3',5'-bisphosphate => AMP + Phosphate  (cytosol)
   Genes: WP_091545163.1 or WP_091548703.1

8. Serine O-acetyltransferase, EC 2.3.1.30
   Acetyl-CoA + L-Serine <=> O-Acetyl-L-serine + Coenzyme A  (cytosol)
   Genes: WP_091543790.1